Organism: Corallococcus llansteffanensis. Proteins placed by automatic annotation (unreviewed entries).

Sub-pathway: L-ectoine from L-aspartate 4-semialdehyde
Step 1 of 3: diaminobutyrate--2-oxoglutarate transaminase (EC 2.6.1.76). Genes: ectB (D7V93_01650, A0A3A8QKF0)
  L-2,4-diaminobutanoate + 2-oxoglutarate = L-aspartate 4-semialdehyde + L-glutamate [RHEA:11160]

Pathway: ectoine biosynthesis (amine and polyamine biosynthesis) in Corallococcus llansteffanensis.
